Porphyrin metabolism - Micromonospora aurantiaca
KEGG pathway mau00860
Organism: Micromonospora aurantiaca (Prokaryotes > Bacteria > Actinomycetota > Micromonospora)
Genes are placed on KEGG's reference pathway by orthology. The organism may not use every step.
Class: Metabolism > Metabolism of cofactors and vitamins

[Heme biosynthesis, bacteria, glutamyl-tRNA => coproporphyrin III => heme (module M00926, complete in this genome)]
Step 1: L-Glutamyl-tRNA(Glu) => (S)-4-Amino-5-oxopentanoate. L-Glutamyl-tRNA(Glu) + NADPH + H+ <=> (S)-4-Amino-5-oxopentanoate + tRNA(Glu) + NADP+ (R04109, EC 1.2.1.70). Catalysed by glutamyl-tRNA reductase: Micau_5642.
Step 2: (S)-4-Amino-5-oxopentanoate => 5-Aminolevulinate. 5-Aminolevulinate <=> (S)-4-Amino-5-oxopentanoate (R02272, EC 5.4.3.8). Catalysed by glutamate-1-semialdehyde 2,1-aminomutase: Micau_0335.
Step 3: 5-Aminolevulinate => Porphobilinogen. 2 5-Aminolevulinate <=> Porphobilinogen + 2 H2O (R00036, EC 4.2.1.24). Catalysed by porphobilinogen synthase: Micau_5639.
Step 4: Porphobilinogen => Hydroxymethylbilane. 4 Porphobilinogen + H2O <=> Hydroxymethylbilane + 4 Ammonia (R00084, EC 2.5.1.61). Catalysed by hydroxymethylbilane synthase: Micau_5641.
Step 5: Hydroxymethylbilane => Uroporphyrinogen III. Hydroxymethylbilane <=> Uroporphyrinogen III + H2O (R03165, EC 4.2.1.75). Catalysed by uroporphyrinogen-III synthase: Micau_5470; uroporphyrinogen III methyltransferase / synthase: Micau_5640.
Step 6: Uroporphyrinogen III => Coproporphyrinogen III. Uroporphyrinogen III <=> Coproporphyrinogen III + 4 CO2 (R03197, EC 4.1.1.37). Catalysed by uroporphyrinogen decarboxylase: Micau_1627.
Step 7: Coproporphyrinogen III => Coproporphyrin III. Coproporphyrinogen III + 3 Oxygen <=> Coproporphyrin III + 3 Hydrogen peroxide (R04178, EC 1.3.3.15). Catalysed by protoporphyrinogen/coproporphyrinogen III oxidase: Micau_1628.
Step 8: Coproporphyrin III => Fe-coproporphyrin III. Fe-coproporphyrin III + 2 H+ <=> Coproporphyrin III + Fe2+ (R11329, EC 4.99.1.9). Catalysed by protoporphyrin/coproporphyrin ferrochelatase: Micau_4239.
Step 9: Fe-coproporphyrin III => Heme. Fe-coproporphyrin III + 2 Hydrogen peroxide <=> Heme + 2 CO2 + 4 H2O (R11522, EC 1.3.98.5). Catalysed by hydrogen peroxide-dependent heme synthase: Micau_1629.

[Siroheme biosynthesis, glutamyl-tRNA => siroheme (module M00846, complete in this genome)]
Step 1: L-Glutamyl-tRNA(Glu) => (S)-4-Amino-5-oxopentanoate. Reaction R04109 (Micau_5642), as in step 1 of module M00926.
Step 2: (S)-4-Amino-5-oxopentanoate => 5-Aminolevulinate. Reaction R02272 (Micau_0335), as in step 2 of module M00926.
Step 3: 5-Aminolevulinate => Porphobilinogen. Reaction R00036 (Micau_5639), as in step 3 of module M00926.
Step 4: Porphobilinogen => Hydroxymethylbilane. Reaction R00084 (Micau_5641), as in step 4 of module M00926.
Step 5: Hydroxymethylbilane => Uroporphyrinogen III. Reaction R03165 (Micau_5470, Micau_5640), as in step 5 of module M00926.
Step 6: Uroporphyrinogen III => Precorrin 2. 2 S-Adenosyl-L-methionine + Uroporphyrinogen III <=> 2 S-Adenosyl-L-homocysteine + Precorrin 2 (R03194, EC 2.1.1.107). Catalysed by uroporphyrin-III C-methyltransferase / precorrin-2 dehydrogenase / sirohydrochlorin ferrochelatase: Micau_4958; uroporphyrinogen III methyltransferase / synthase: Micau_5640.
Step 7: Precorrin 2 => Sirohydrochlorin. Precorrin 2 + NAD+ <=> Sirohydrochlorin + NADH + H+ (R03947, EC 1.3.1.76). Catalysed by uroporphyrin-III C-methyltransferase / precorrin-2 dehydrogenase / sirohydrochlorin ferrochelatase: Micau_4958.
Step 8: Sirohydrochlorin => Siroheme. Siroheme + 2 H+ <=> Fe2+ + Sirohydrochlorin (R02864, EC 4.99.1.4). Catalysed by uroporphyrin-III C-methyltransferase / precorrin-2 dehydrogenase / sirohydrochlorin ferrochelatase: Micau_4958.

[Heme biosynthesis, plants and bacteria, glutamate => heme (module M00121, partly present)]
Step 1: L-Glutamate => L-Glutamyl-tRNA(Glu). tRNA(Glu) + L-Glutamate + ATP <=> L-Glutamyl-tRNA(Glu) + Diphosphate + AMP (R05578, EC 6.1.1.17). Catalysed by glutamyl-tRNA synthetase: Micau_4707.
Step 2: L-Glutamyl-tRNA(Glu) => (S)-4-Amino-5-oxopentanoate. Reaction R04109 (Micau_5642), as in step 1 of module M00926.
Step 3: (S)-4-Amino-5-oxopentanoate => 5-Aminolevulinate. Reaction R02272 (Micau_0335), as in step 2 of module M00926.
Step 4: 5-Aminolevulinate => Porphobilinogen. Reaction R00036 (Micau_5639), as in step 3 of module M00926.
Step 5: Porphobilinogen => Hydroxymethylbilane. Reaction R00084 (Micau_5641), as in step 4 of module M00926.
Step 6: Hydroxymethylbilane => Uroporphyrinogen III. Reaction R03165 (Micau_5470, Micau_5640), as in step 5 of module M00926.
Step 7: Uroporphyrinogen III => Coproporphyrinogen III. Reaction R03197 (Micau_1627), as in step 6 of module M00926.
Step 8: Coproporphyrinogen III => Protoporphyrinogen IX. Reaction R03220 or R06895. No gene is listed for this step.
Step 9: Protoporphyrinogen IX => Protoporphyrin. Protoporphyrinogen IX + 3 Oxygen <=> Protoporphyrin + 3 Hydrogen peroxide (R03222, EC 1.3.3.4). Catalysed by protoporphyrinogen/coproporphyrinogen III oxidase: Micau_1628.
Step 10: Protoporphyrin => Heme. Protoporphyrin + Fe2+ <=> Heme + 2 H+ (R00310, EC 4.98.1.1). Catalysed by protoporphyrin/coproporphyrin ferrochelatase: Micau_4239.

[Cobalamin biosynthesis, cobyrinate a,c-diamide => cobalamin (module M00122, partly present)]
Step 1: Cob(II)yrinate a,c diamide => Adenosyl cobyrinate a,c diamide. 2 ATP + 2 Cob(II)yrinate a,c diamide + [Reduced NADPH---hemoprotein reductase] <=> 2 Triphosphate + 2 Adenosyl cobyrinate a,c diamide + [Oxidized NADPH---hemoprotein reductase] (R12184, EC 2.5.1.17). Catalysed by cob(I)alamin adenosyltransferase: Micau_5125.
Step 2: Adenosyl cobyrinate a,c diamide => Adenosyl cobyrinate hexaamide. Adenosyl cobyrinate a,c diamide + 4 L-Glutamine + 4 ATP + 4 H2O <=> Adenosyl cobyrinate hexaamide + 4 L-Glutamate + 4 Orthophosphate + 4 ADP (R05225, EC 6.3.5.10). Catalysed by adenosylcobyric acid synthase: Micau_4971.
Step 3: Adenosyl cobyrinate hexaamide => Adenosyl cobinamide. ATP + Adenosyl cobyrinate hexaamide + (R)-1-Aminopropan-2-ol <=> ADP + Orthophosphate + Adenosyl cobinamide (R07302, EC 6.3.1.10). Catalysed by adenosylcobinamide-phosphate synthase: Micau_4972.
Step 4: Adenosyl cobinamide => Adenosyl cobinamide phosphate. Reaction R05221 or R06558. No gene is listed for this step.
- Alternative to steps 3-4: Adenosyl cobyrinate hexaamide => Adenosyl cobinamide phosphate. Adenosyl cobyrinate hexaamide + D-1-Aminopropan-2-ol O-phosphate + ATP <=> Adenosyl cobinamide phosphate + ADP + Orthophosphate (R06529, EC 6.3.1.10). Catalysed by adenosylcobinamide-phosphate synthase: Micau_4972.
Step 5: Adenosyl cobinamide phosphate => Adenosine-GDP-cobinamide. Reaction R05222. No gene is listed for this step.
Step 6: New starting compound: Dimethylbenzimidazole => N1-(5-Phospho-alpha-D-ribosyl)-5,6-dimethylbenzimidazole. Nicotinate D-ribonucleotide + Dimethylbenzimidazole <=> Nicotinate + N1-(5-Phospho-alpha-D-ribosyl)-5,6-dimethylbenzimidazole + H+ (R04148, EC 2.4.2.21). Catalysed by nicotinate-nucleotide--dimethylbenzimidazole phosphoribosyltransferase: Micau_4959, Micau_4596.
Step 7: N1-(5-Phospho-alpha-D-ribosyl)-5,6-dimethylbenzimidazole => alpha-Ribazole. N1-(5-Phospho-alpha-D-ribosyl)-5,6-dimethylbenzimidazole + H2O <=> alpha-Ribazole + Orthophosphate (R04594, EC 3.1.3.73). Catalysed by ribonuclease H / adenosylcobalamin/alpha-ribazole phosphatase: Micau_4660.
Step 8: Adenosine-GDP-cobinamide + alpha-Ribazole => Cobamide coenzyme. Cobamide coenzyme + GMP <=> Adenosine-GDP-cobinamide + alpha-Ribazole (R05223, EC 2.7.8.26). Catalysed by adenosylcobinamide-GDP ribazoletransferase: Micau_4597.

[Further reactions]
- Cobyrinate => Cob(II)yrinate a,c diamide. Cobyrinate + 2 L-Glutamine + 2 ATP + 2 H2O <=> Cob(II)yrinate a,c diamide + 2 L-Glutamate + 2 ADP + 2 Orthophosphate (R05815, EC 6.3.5.11). Catalysed by cobyrinic acid a,c-diamide synthase: Micau_4963.
- Hydrogenobyrinate => Hydrogenobyrinate a,c diamide. Hydrogenobyrinate + 2 L-Glutamine + 2 ATP + 2 H2O <=> Hydrogenobyrinate a,c diamide + 2 Orthophosphate + 2 L-Glutamate + 2 ADP (R05224, EC 6.3.5.9). Catalysed by cobyrinic acid a,c-diamide synthase: Micau_4963.
- Cob(I)yrinate a,c diamide => Adenosyl cobyrinate a,c diamide. Cob(I)yrinate a,c diamide + ATP <=> Adenosyl cobyrinate a,c diamide + Triphosphate (R05220, EC 2.5.1.17). Catalysed by cob(I)alamin adenosyltransferase: Micau_5125.
- Uroporphyrinogen I => Coproporphyrinogen I. Uroporphyrinogen I <=> Coproporphyrinogen I + 4 CO2 (R04972, EC 4.1.1.37). Catalysed by uroporphyrinogen decarboxylase: Micau_1627.
- Protoporphyrin => Magnesium protoporphyrin. ATP + Protoporphyrin + Magnesium cation + H2O <=> ADP + Orthophosphate + Magnesium protoporphyrin + 2 H+ (R03877, EC 6.6.1.1). Catalysed by magnesium chelatase subunit I: Micau_1045.
- Biliverdin => Bilirubin. Bilirubin + Oxidised coenzyme F420-(gamma-Glu)n <=> Biliverdin + Reduced coenzyme F420-(gamma-Glu)n (R12481, EC 1.3.98.-). Catalysed by F420H(2)-dependent biliverdin reductase: Micau_0552, Micau_5001.
- Heme => Heme O. Heme + H2O + trans,trans-Farnesyl diphosphate <=> Heme O + Diphosphate (R07411, EC 2.5.1.141). Catalysed by heme o synthase: Micau_4326.
- Heme O => Heme A. Heme O + H2O + 2 Acceptor <=> Heme A + 2 Reduced acceptor (R07412, EC 1.17.99.9). Catalysed by heme a synthase: Micau_4320.
- Adenosyl cobinamide => Adenosyl cobyrinate hexaamide. Adenosyl cobyrinate hexaamide + (R)-1-Aminopropan-2-ol <=> Adenosyl cobinamide + H2O (R05226, EC 3.5.1.90). Catalysed by adenosylcobinamide hydrolase: Micau_5904.
- Cob(I)alamin => Cobamide coenzyme. ATP + Cob(I)alamin <=> Triphosphate + Cobamide coenzyme (R01492, EC 2.5.1.17). Catalysed by cob(I)alamin adenosyltransferase: Micau_5125.
- Cobinamide => Adenosyl cobinamide. ATP + Cobinamide <=> Triphosphate + Adenosyl cobinamide (R07268, EC 2.5.1.17). Catalysed by cob(I)alamin adenosyltransferase: Micau_5125.

[Modules complete in this genome]
- Siroheme biosynthesis, glutamyl-tRNA => siroheme (M00846)
- Heme biosynthesis, bacteria, glutamyl-tRNA => coproporphyrin III => heme (M00926)
